Pathway: beta-Alanine metabolism - Streptomyces huasconensis
KEGG pathway shk00410
Organism: Streptomyces huasconensis (Prokaryotes > Bacteria > Actinomycetota > Streptomyces)
The steps and any description are KEGG's general ones. This genome's genes are matched to them by orthology.
Class: Metabolism > Metabolism of other amino acids

## Reactions
Propenoyl-CoA <=> 3-Hydroxypropionyl-CoA. 3-Hydroxypropionyl-CoA <=> Propenoyl-CoA + H2O (R03045, EC 4.2.1.17). Catalysed by enoyl-CoA hydratase: J2N69_25980; 3-hydroxyacyl-CoA dehydrogenase / enoyl-CoA hydratase / 3-hydroxybutyryl-CoA epimerase: J2N69_32675.
3-Oxopropanoate => Acetyl-CoA. 3-Oxopropanoate + CoA + NAD+ <=> Acetyl-CoA + CO2 + NADH + H+ (R00705, EC 1.2.1.18, 1.2.1.27). Catalysed by malonate-semialdehyde dehydrogenase (acetylating) / methylmalonate-semialdehyde dehydrogenase: mmsA (J2N69_12435).
3-Oxopropanoate => Acetyl-CoA. 3-Oxopropanoate + CoA + NADP+ <=> Acetyl-CoA + CO2 + NADPH + H+ (R00706, EC 1.2.1.18). Catalysed by malonate-semialdehyde dehydrogenase (acetylating) / methylmalonate-semialdehyde dehydrogenase: mmsA.
beta-Alanine <=> 3-Oxopropanoate. beta-Alanine + 2-Oxoglutarate <=> 3-Oxopropanoate + L-Glutamate (R00908, EC 2.6.1.19, 2.6.1.55). Catalysed by 4-aminobutyrate aminotransferase: J2N69_31030; 4-aminobutyrate aminotransferase / (S)-3-amino-2-methylpropionate transaminase / 5-aminovalerate transaminase: gabT (J2N69_27135); taurine---2-oxoglutarate transaminase: J2N69_19735.
beta-Alanine => Pantothenate. ATP + (R)-Pantoate + beta-Alanine <=> AMP + Diphosphate + Pantothenate (R02473, EC 6.3.2.1). Catalysed by pantoate--beta-alanine ligase: panC (J2N69_20815).
L-Aspartate => beta-Alanine. L-Aspartate <=> beta-Alanine + CO2 (R00489, EC 4.1.1.11). Catalysed by aspartate 1-decarboxylase: J2N69_33645.
5,6-Dihydrouracil <=> 3-Ureidopropionate. 5,6-Dihydrouracil + H2O <=> 3-Ureidopropionate (R02269, EC 3.5.2.2). Catalysed by dihydropyrimidinase: hydA (J2N69_31040).
3-Ureidopropionate <=> beta-Alanine. 3-Ureidopropionate + H2O <=> beta-Alanine + CO2 + Ammonia (R00905, EC 3.5.1.6). Catalysed by beta-ureidopropionase: J2N69_31025; beta-ureidopropionase / N-carbamoyl-L-amino-acid hydrolase: J2N69_14265.
3-Aminopropanal => beta-Alanine. 3-Aminopropanal + NAD+ + H2O <=> beta-Alanine + NADH + H+ (R00904, EC 1.2.1.3). Catalysed by aldehyde dehydrogenase (NAD+): J2N69_02425, J2N69_06780, J2N69_10275, J2N69_20635, J2N69_23115.
4-Aminobutyraldehyde => 4-Aminobutanoate. 4-Aminobutyraldehyde + NAD+ + H2O <=> 4-Aminobutanoate + NADH + H+ (R02549, EC 1.2.1.3). Catalysed by aldehyde dehydrogenase (NAD+): J2N69_02425, J2N69_06780, J2N69_10275, J2N69_20635, J2N69_23115.
1,3-Diaminopropane => 3-Aminopropanal. 1,3-Diaminopropane + Oxygen + H2O <=> 3-Aminopropanal + Ammonia + Hydrogen peroxide (R03139, EC 1.4.3.21). Catalysed by primary-amine oxidase: J2N69_29650.
